Organism: Aquilegia oxysepala
Source: MapMan bin assignment (PLAZA 5.0)

Genes assigned to this bin (1):
- Aqoxy7G04083

MapMan bin: Multi-process regulation > G-protein-dependent signalling > heterotrimeric G-protein complex > canonical component alpha (GPA)
Identifier: 27.9.2.1
Parent bin: Multi-process regulation > G-protein-dependent signalling > heterotrimeric G-protein complex
